tRNA Charging (SMP0390289)

Organism: Dialister succinatiphilus YIT 11850
Category: Metabolite Pathway / Metabolic
Propagated by homology from SMP0000820

Description:
This pathway is a compilation of Escherichia coli tRNA charging reactions involving amino acids transported into the cell. The aminoacyl-tRNA synthetase is an enzyme that attaches the appropriate amino acid onto its tRNA by catalyzing the esterification of a specific cognate amino acid or its precursor to one of all its compatible cognate tRNAs to form an aminoacyl-tRNA, which plays an important role in RNA translation. 20 different Aminoacyl-tRNA synthetases can make 20 different types of aa-tRNA for each amino acid according to the genetic code. This process is called "charging" or "loading" the tRNA with amino acid. Ribosome can transfer the amino acid from tRNA to a growing peptide after the tRNA is charged.

Genes in the diagram:
HMPREF9453_01808, HMPREF9453_01195, gltX, valS, lysS, HMPREF9453_00049, HMPREF9453_01364, HMPREF9453_00614, HMPREF9453_00615, HMPREF9453_01363, HMPREF9453_00025, HMPREF9453_00022, HMPREF9453_00023, HMPREF9453_00182, HMPREF9453_00900

Compounds and other labels in the diagram:
Adenosine diphosphate; Adenosine monophosphate; Adenosine triphosphate; Glycine; Glycyl-tRNA(Gly); Hydrogen Ion; L-Alanine; L-Alanyl-tRNA(Ala); L-Arginine; L-Arginyl-tRNA(Arg); L-Asparagine; L-Asparaginyl-tRNA(Asn); L-Aspartic acid; L-Aspartyl-tRNA(Asp); L-Cysteine; L-Cysteinyl-tRNA(Cys); L-Glutamic acid; L-Glutamine; L-Glutaminyl-tRNA(Gln); L-Glutamyl-tRNA(Glu); L-Histidine; L-Histidyl-tRNA(His); L-Isoleucine; L-Isoleucyl-tRNA(Ile); L-Leucine; L-Leucyl-tRNA(Leu); L-Lysine; L-Lysyl-tRNA(Lys); L-Methionine; L-methionyl-tRNA(Met); L-Phenylalanine; L-Phenylalanyl-tRNA(Phe); L-Proline; L-Prolyl-tRNA(Pro); L-Serine; L-Seryl-tRNA(Ser); L-Threonine; L-Threonyl-tRNA(Thr); L-Tryptophan; L-Tryptophyl-tRNA(Trp); L-Tyrosine; L-Tyrosyl-tRNA(Tyr); L-Valine; L-Valyl-tRNA(Val); Phosphate; Pyrophosphate; tRNA(Ala); tRNA(Arg); tRNA(Asn); tRNA(Asp); tRNA(Cys); tRNA(Gln); tRNA(Glu); tRNA(gly); tRNA(His); tRNA(Ile); tRNA(Leu); tRNA(Lys);  tRNA(Met); tRNA(Phe); tRNA(Pro); tRNA(Ser); tRNA(Thr); tRNA(Trp); tRNA(Tyr); tRNA(Val); Water